Organism: Quercus suber
Source: CorkoakCyc enzyme list, placed on PMN pathways by enzyme name (computationally predicted pathway/genome database)

Steps:
1. L-glutamate + H2O + NAD+ => 2-oxoglutarate + ammonium + NADH + H+ (EC 1.4.1.2)
   enzyme: NAD-dependent glutamate dehydrogenase, encoded by LOC112003281, LOC112033866, LOC112014589

Genes (3): LOC112003281, LOC112033866, LOC112014589

This is the pathway L-glutamate degradation I

Identifier: GLUTAMATE-DEG1-PWY
Synonyms: GDH shunt
Pathway class: L-glutamate Degradation
Evidence in the reference record: computational

Summary (from the reference record of this pathway):
Plants have evolved to capture available carbon and nitrogen and to maintain the balance of the two to meet different needs of cells for carbon and nitrogen compounds. The ammonia assimilation cycle, involving glutamine synthetase and glutamate synthase, and the glutamate dehydrogenase shunt (GDH shunt) play important roles in the maintenance of carbon and nitrogen balance. The former stores extra nitrogen in the form of glutamate, the latter returns carbons in the amino acid back to carbon metabolism. Under severe carbon shortage conditions, glutamate is converted to 2-oxoglutarate via the GDH shunt. 2-oxoglutarate then enters the TCA cycle and carbon metabolism. Plants lacking the capability of operating the GDH shunt, such as the glutamate dehydrogenase null mutants, have inhibited growth, especially under stress when carbon metabolism is in intense demand[PMID 8643469]. The GDH shunt is also thought to provide a means in maintaining the internal glutamate concentration which was shown remarkably constant in Arabidopsis leaves. The only enzyme involved in the GDH shunt, glutamate dehydrogenase, is NADH-dependent and is located in the mitochondria.
